One subsystem of AGORA2 Eubacterium oxidoreducens DSM 3217, a genome-scale metabolic model of Eubacterium oxidoreducens DSM 3217, version 2.01: 5 reactions and 4 genes.

- Acetyl-CoA + L-glutamate -> N-acetyl-L-glutamate(2-) + Coenzyme A + proton in the cytosol. N-acetylglutamate synthase (EC 2.3.1.1), encoded by BLS20_RS05965.
- 2-acetamido-5-oxopentanoate + Nicotinamide adenine dinucleotide phosphate + hydrogenphosphate <-> N-acetyl-L-gamma-glutamyl phosphate(3-) + proton + Nicotinamide adenine dinucleotide phosphate - reduced in the cytosol. N-acetyl-g-glutamyl-phosphate reductase (EC 1.2.1.38), encoded by BLS20_RS05955.
- L-Glutamate 5-semialdehyde -> 1-Pyrroline-5-carboxylate + Water + proton in the cytosol. L-Glutamate 5-Semialdehyde Dehydratase (Spontaneous), no gene assigned.
- Carbamoyl phosphate + Ornithine <-> L-citrulline + proton + hydrogenphosphate in the cytosol. ornithine carbamoyltransferase (EC 2.1.3.3), encoded by BLS20_RS00430.
- proton + Ornithine -> Carbon dioxide + Putrescine in the cytosol. Ornithine Decarboxylase (EC 4.1.1.17), encoded by BLS20_RS00095.

Genes: BLS20_RS05965, BLS20_RS05955, BLS20_RS00430, BLS20_RS00095

Subsystem: Urea cycle